Organism: Beta vulgaris subsp. vulgaris
Source: MapMan bin assignment (MapMan store resource 534)

Genes assigned to this bin (1):
- bv3_062190_ufco

MapMan bin: RNA processing > pre-RNA splicing > U2-type-intron-specific major spliceosome > U4/U6 small nuclear ribonucleoprotein particle (snRNP) > protein factor (PRPF4)
Identifier: 16.1.1.3.2
Parent bin: RNA processing > pre-RNA splicing > U2-type-intron-specific major spliceosome > U4/U6 small nuclear ribonucleoprotein particle (snRNP)
